Organism: Homo sapiens
Evidence: text mining, prediction, high-throughput screens or automatic expansion of pathway diagrams; not curated as such by hand

Text-mined or predicted regulation:
Transcription factors without a cited paper, each regulates transcription of [this gene product]: CTCF [ARACNe-GTEx, ENCODE-proximal, JASPAR, PAZAR, DoRothEA confidence B]; EGR1, FOXA1, HNF4A, SPI1, STAT1 [PAZAR, DoRothEA confidence D]; ELF1, RAD21 [ENCODE-proximal]; NR2C2 [ReMap, DoRothEA confidence D]

Target: PIGC
Identifier: Q92535
Protein name: Phosphatidylinositol N-acetylglucosaminyltransferase subunit C